Sulfur relay system - Slackia exigua
KEGG pathway seig04122
Organism: Slackia exigua (Prokaryotes > Bacteria > Actinomycetota > Slackia)
The steps and any description are KEGG's general ones. This genome's genes are matched to them by orthology.
Only part of this genome's gene assignments is listed here.
Class: Genetic Information Processing > Folding, sorting and degradation

Ubiquitin and ubiquitin-like proteins (Ubls) are signalling messengers that control many cellular functions, such as cell proliferation, apoptosis, and DNA repair. It is suggested that Ub-protein modification evolved from prokaryotic sulfurtransfer systems. Molybdenum cofactor (Moco) and thiamin are sulfur-containing cofactors whose biosynthesis includes a key sulfur transfer step that uses unique sulfur carrier proteins, MoaD and ThiS. Ubiquitin, MoaD, and ThiS are all structurally related proteins whose C-termini are activated through adenylation by homologous E1-like enzymes. s2T biosynthesis may share similar chemistry with Moco and thiamin synthesis. In Saccharomyces cerevisiae, Urm1 and Uba4 function as part of a ubl protein conjugation system, though they have sequence homology to bacterial sulfur-transfer enzymes and the ability to function in sulfur transfer.

Genes:
  mnmA (M1L65_06495): tRNA-uridine 2-sulfurtransferase [K00566; EC 2.8.1.13]
  thiI (M1L65_03900): tRNA uracil 4-sulfurtransferase [K03151; EC 2.8.1.4]
  moaC (M1L65_00890): cyclic pyranopterin monophosphate synthase [K03637; EC 4.6.1.17]
  moaA (M1L65_00885): GTP 3',8-cyclase [K03639; EC 4.1.99.22]
